Selenocompound metabolism - Sphingorhabdus lacus
KEGG pathway slaa00450
Organism: Sphingorhabdus lacus (Prokaryotes > Bacteria > Alphaproteobacteria > Sphingorhabdus)
Genes are placed on KEGG's reference pathway by orthology. The organism may not use every step.
Only part of this genome's gene assignments is listed here.
Class: Metabolism > Metabolism of other amino acids

Reactions:
* L-Selenocysteine => L-Alanine + Hydrogen selenide. L-Selenocysteine + Reduced acceptor <=> Hydrogen selenide + L-Alanine + Acceptor (R03599, EC 4.4.1.16). Catalysed by cysteine desulfurase / selenocysteine lyase: EUU25_11380.
* Selenate => Adenylyl selenate. ATP + Selenate <=> Diphosphate + Adenylyl selenate (R04929, EC 2.7.7.4). Catalysed by bifunctional enzyme CysN/CysC: cysN (EUU25_13600); sulfate adenylyltransferase subunit 2: cysD (EUU25_13605).
* L-Selenocystathionine => Selenohomocysteine. L-Selenocystathionine + H2O <=> Selenohomocysteine + Ammonia + Pyruvate (R04941, EC 4.4.1.13). Catalysed by cysteine-S-conjugate beta-lyase: metC (EUU25_11945).
* Selenohomocysteine => L-Selenomethionine. Selenohomocysteine + 5-Methyltetrahydropteroyltri-L-glutamate <=> L-Selenomethionine + Tetrahydropteroyltri-L-glutamate (R09365, EC 2.1.1.13, 2.1.1.14). Catalysed by 5-methyltetrahydrofolate--homocysteine methyltransferase: metH (EUU25_11890); 5-methyltetrahydropteroyltriglutamate--homocysteine methyltransferase: EUU25_10495.
* L-Selenomethionine => Methaneselenol. L-Selenomethionine + H2O <=> Methaneselenol + Ammonia + 2-Oxobutanoate (R04770, EC 4.4.1.11). Catalysed by methionine-gamma-lyase: EUU25_02225, EUU25_15255.
* L-Selenomethionine => Selenomethionyl-tRNA(Met). ATP + L-Selenomethionine + tRNA(Met) <=> AMP + Diphosphate + Selenomethionyl-tRNA(Met) (R04773, EC 6.1.1.10). Catalysed by methionyl-tRNA synthetase: EUU25_03815.
* Selenite => Hydrogen selenide. Hydrogen selenide + 3 NADP+ + 3 H2O <=> Selenite + 3 NADPH + 5 H+ (R03596, EC 1.8.1.9). Catalysed by thioredoxin reductase (NADPH): trxB (EUU25_00325).
* Methylselenic acid => Methaneselenol. 2 NADPH + 2 H+ + Methylselenic acid <=> 2 NADP+ + 2 H2O + Methaneselenol (R09372, EC 1.8.1.9). Catalysed by thioredoxin reductase (NADPH): trxB.
